# RNA processing > messenger ribonucleoparticle (mRNP) export > mRNP remodeling > regulatory factor (LNO1)

Organism: Daucus carota
Source: MapMan bin assignment (PLAZA 5.0)

Genes assigned to this bin (1):
- DCAR_024091

Identifier: 16.10.3.3
Parent bin: RNA processing > messenger ribonucleoparticle (mRNP) export > mRNP remodeling
